glutamate-glutamine shuttle

Organism: Zea mays HP301
Source: MaizeGDB_E2P2_HP301 E2P2 pathway table (computationally predicted pathway/genome database)

Identifier: PWY-7061
Pathway class: Photosynthesis
Linked pathways: ammonia -> photorespiration
Evidence in the reference record: experimental
References: PMID 15273293

Summary (from the reference record of this pathway):
In plants photorespiratory glycine oxidation in leaf mitochondria yields ammonium in large amounts. The excessive amount of cytotoxic ammonia inside mitochondria is refixed into glutamate in the chloroplasts [PMID 19555410] since the critical enzyme glutamate synthase (GOGAT) is exclusively located in the chloroplasts. However our knowledge about how ammonia is shuffled from mitochondria into chloroplasts is incomplete. The original thoughts are that ammonia itself is either actively or passively transported into chloroplasts and it is in the chloroplasts where ammonia is refixed. Two other proposals emerged since the discovery of a mitochondrial localized glutamine synthase which suggested that ammonia is refixed into glutamine within mitochondria [PMID 15273293] and transported, in the form of either glutamine [PMID 16143558] or citrulline [PMID 15273293, 8278506] into chloroplasts thereafter. In the form of citrulline, the ornithine-citrulline shuttle not only transfers ammonia from mitochondria to chloroplasts, it also simultaneously transfers one molecule of CO2 that is released from photorespiration back into chloroplasts for refixation. However, this proposed dual-functional shuttle comes with an energy cost. Comparing to the conventional proposal of direct ammonia transfer, it would consume two additional molecules of ATP. On the other hand, the glutamine-glutamate shuttle although only transfers ammonia would not cost any additional energy [PMID 16143558]. Up to date, there is not enough evidence to distinguish which one(s) of the three scenarios operate in vivo.

Reaction steps:
1. L-glutamate [in] => L-glutamate [out] (TRANS-RXN-232; location: mitochondrial lumen to cytosol)
   no enzyme is linked to this step in the database
   follows step 6
2. ammonium + L-glutamate + ATP => H+ + L-glutamine + ADP + phosphate (EC 6.3.1.2; GLUTAMINESYN-RXN)
   enzyme: glutamine synthetase, encoded by Zm00027ab009520, Zm00027ab047080, Zm00027ab055430, Zm00027ab193340, Zm00027ab258330, Zm00027ab405000, Zm00027ab439140
3. L-glutamine [in] => L-glutamine [out] (TRANS-RXN-231; location: cytosol to mitochondrial lumen)
   no enzyme is linked to this step in the database
4. L-glutamine [in] => L-glutamine [out] (TRANS-RXN-233; location: chloroplast stroma to cytosol)
   no enzyme is linked to this step in the database
5. 2-oxoglutarate + L-glutamine + 2 reduced ferredoxin [iron-sulfur] cluster + 2 H+ => 2 L-glutamate + 2 oxidized ferredoxin [iron-sulfur] cluster (EC 1.4.7.1; GLUTAMATE-SYNTHASE-FERREDOXIN-RXN)
   enzyme: glutamate synthase (ferredoxin), encoded by Zm00027ab334550
6. L-glutamate [in] => L-glutamate [out] (TRANS-RXN-234; location: cytosol to chloroplast stroma)
   no enzyme is linked to this step in the database

Genes (8): Zm00027ab009520, Zm00027ab047080, Zm00027ab055430, Zm00027ab193340, Zm00027ab258330, Zm00027ab405000, Zm00027ab439140, Zm00027ab334550
